Organism: Oryza brachyantha
Source: MapMan bin assignment (PLAZA 5.0)

Genes assigned to this bin (1):
- LOC102709495 (deoxynucleoside triphosphate triphosphohydrolase SAMHD1 homolog)

MapMan bin: Nucleotide metabolism > deoxynucleotides > catabolism > deoxyguanidine triphosphatase (VEN4)
Identifier: 6.3.3.3
Parent bin: Nucleotide metabolism > deoxynucleotides > catabolism
